Glutathione metabolism in Methylobacterium radiotolerans JCM 2831

Class: Sulfur metabolism. Proteins placed by automatic annotation (unreviewed entries).

Member: gamma-glutamyltransferase (EC 2.3.2.2); glutathione gamma-glutamate hydrolase (EC 3.4.19.13). Genes: Mrad2831_1522 (B1M5C6)
  an N-terminal (5-L-glutamyl)-[peptide] + an alpha-amino acid = 5-L-glutamyl amino acid + an N-terminal L-alpha-aminoacyl-[peptide] [RHEA:23904]
  glutathione + H2O = L-cysteinylglycine + L-glutamate [RHEA:28807]
  an S-substituted glutathione + H2O = an S-substituted L-cysteinylglycine + L-glutamate [RHEA:59468]
